L-proline biosynthesis in Puccinia coronata f. sp. avenae

Class: Amino-acid biosynthesis. Proteins placed by automatic annotation (unreviewed entries).

Sub-pathway: L-glutamate 5-semialdehyde from L-glutamate
Step 2 of 2: glutamate-5-semialdehyde dehydrogenase (EC 1.2.1.41). Genes: PCANC_05536 (A0A2N5VP63)
  L-glutamate 5-semialdehyde + phosphate + NADP(+) = L-glutamyl 5-phosphate + NADPH + H(+) [RHEA:19541]

Sub-pathway: L-glutamate 5-semialdehyde from L-ornithine
Step 1 of 1: ornithine aminotransferase (EC 2.6.1.13). Genes: PCANC_24182 (A0A2N5TWX3), PCANC_01864 (A0A2N5U9G6)
  a 2-oxocarboxylate + L-ornithine = L-glutamate 5-semialdehyde + an L-alpha-amino acid [RHEA:13877]
